# Vitamin B6 metabolism - Acidianus sulfidivorans
KEGG pathway asul00750
Organism: Acidianus sulfidivorans (Prokaryotes > Archaea > Thermoproteota > Acidianus)
The steps and any description are KEGG's general ones. This genome's genes are matched to them by orthology.
Only part of this genome's gene assignments is listed here.
Class: Metabolism > Metabolism of cofactors and vitamins

## Reactions
  D-Ribose 5-phosphate + D-Glyceraldehyde 3-phosphate + L-Glutamine => Pyridoxal phosphate. D-Ribose 5-phosphate + D-Glyceraldehyde 3-phosphate + L-Glutamine <=> Pyridoxal phosphate + L-Glutamate + 3 H2O + Orthophosphate (R10089, EC 4.3.3.6). Catalysed by pyridoxal 5'-phosphate synthase pdxS subunit: pdxS (DFR86_08620); pyridoxal 5'-phosphate synthase pdxT subunit: pdxT (DFR86_08615).
  O-Phospho-4-hydroxy-L-threonine => 4-Hydroxy-L-threonine. O-Phospho-4-hydroxy-L-threonine + H2O <=> 4-Hydroxy-L-threonine + Orthophosphate (R05086, EC 4.2.3.1). Catalysed by threonine synthase: DFR86_09585.

## Modules complete in this genome
  Pyridoxal phosphate biosynthesis, R5P + glyceraldehyde-3P + glutamine => pyridoxal-P (M00916)
